glyoxylate cycle in Minicystis rosea
Subsystem of Minicystis-rosea (paromita98/RECONSTRUCTION-OF-GENOME-SCALE-METABOLIC-MODEL), a genome-scale metabolic model of Minicystis rosea. It holds 13 reactions and 3 genes.

reaction | equation | compartment | EC | gene rule | PMID
(S)-malate:NAD+ oxidoreductase | NAD + L-Malate <-> H+ + NADH + Oxaloacetate | cytosol | 1.1.1.37 | NZ_CP016211_1_13139502_13138576 | -
acetyl-CoA:oxaloacetate C-acetyltransferase (thioester-hydrolysing) | H2O + Acetyl-CoA + Oxaloacetate -> H+ + CoA + Citrate | cytosol | 2.3.3.3, 2.3.3.16, 2.3.3.1, 4.1.3.7 | - | -
citrate hydroxymutase | Citrate <-> Isocitrate | cytosol | 4.2.1.3, 4.2.1.4 | - | -
isocitrate glyoxylate-lyase (succinate-forming) | Isocitrate <-> Glyoxalate + Succinate | cytosol | 4.1.3.1 | NZ_CP016211_1_12109921_12111162 | -
isocitrate glyoxylate-lyase (succinate-forming) | D-threo-Isocitric acid <-> Glyoxalate + Succinate | cytosol | 4.1.3.1 | NZ_CP016211_1_12109921_12111162 | -
isocitrate glyoxylate-lyase (succinate-forming) | D-erythro-Isocitric acid <-> Glyoxalate + Succinate | cytosol | 4.1.3.1 | NZ_CP016211_1_12109921_12111162 | -
acetyl-CoA:glyoxylate C-acetyltransferase (thioester-hydrolysing, carboxymethyl-forming) | H2O + Acetyl-CoA + Glyoxalate -> H+ + CoA + L-Malate | cytosol | 2.3.3.9, 4.1.3.2 | NZ_CP016211_1_12108254_12109780 | -
isocitrate hydro-lyase (cis-aconitate-forming) | Isocitrate <-> H2O + cis-Aconitate | cytosol | 4.2.1.3, 4.2.1.4 | - | -
citrate hydro-lyase (cis-aconitate-forming) | Citrate <-> H2O + cis-Aconitate | cytosol | 4.2.1.3, 4.2.1.4 | - | -
isocitrate hydro-lyase (cis-aconitate-forming) | D-threo-Isocitric acid <-> H2O + cis-Aconitate | cytosol | 4.2.1.3, 4.2.1.4 | - | -
isocitrate hydro-lyase (cis-aconitate-forming) | D-erythro-Isocitric acid <-> H2O + cis-Aconitate | cytosol | 4.2.1.3, 4.2.1.4 | - | -
citrate hydroxymutase | Citrate <-> D-threo-Isocitric acid | cytosol | 4.2.1.3, 4.2.1.4 | - | -
citrate hydroxymutase | Citrate <-> D-erythro-Isocitric acid | cytosol | 4.2.1.3, 4.2.1.4 | - | -

Genes: NZ_CP016211_1_13139502_13138576, NZ_CP016211_1_12108254_12109780, NZ_CP016211_1_12109921_12111162